Pathway: ErbB signaling pathway - Ficedula albicollis (collared flycatcher)
KEGG pathway fab04012
Organism: Ficedula albicollis (collared flycatcher) (Eukaryotes > Animals > Birds > Passeriformes)
Projected from a reference pathway through KEGG orthologs, so not all of it need apply to this organism.
Class: Environmental Information Processing > Signal transduction

The ErbB family of receptor tyrosine kinases (RTKs) couples binding of extracellular growth factor ligands to intracellular signaling pathways regulating diverse biologic responses, including proliferation, differentiation, cell motility, and survival. Ligand binding to the four closely related members of this RTK family -epidermal growth factor receptor (EGFR, also known as ErbB-1 or HER1), ErbB-2 (HER2), ErbB-3 (HER3), and ErbB-4 (HER4)-induces the formation of receptor homo- and heterodimers and the activation of the intrinsic kinase domain, resulting in phosphorylation on specific tyrosine residues (pY) within the cytoplasmic tail. Signaling effectors containing binding pockets for pY-containing peptides are recruited to activated receptors and induce the various signaling pathways. The Shc- and/or Grb2-activated mitogen-activated protein kinase (MAPK) pathway is a common target downstream of all ErbB receptors. Similarly, the phosphatidylinositol-3-kinase (PI-3K) pathway is directly or indirectly activated by most ErbBs. Several cytoplasmic docking proteins appear to be recruited by specific ErbB receptors and less exploited by others. These include the adaptors Crk, Nck, the phospholipase C gamma (PLCgamma), the intracellular tyrosine kinase Src, or the Cbl E3 ubiquitin protein ligase.

Interactions and regulation (reference wiring, genes placed by orthology)
- Key: -> activation, -| inhibition, => induced expression, =| repressed expression, --- binding, -+- dissociation, ..> indirect effect, -/- lost interaction, ... state change.
- EGF -> EGFR
- EGFR -> PLCG1/PLCG2/101820005 [PLCG1]; STAT5B; CRK/CRKL; SHC1 group (SHC1, SHC2, SHC3, SHC4) (phosphorylation)
- EGFR -> SRC; GRB2
- PLCG1/PLCG2/101820005 [PLCG1] is linked to CAMK2D group (CAMK2D, CAMK2A, CAMK2G, CAMK2B) via D-myo-Inositol 1,4,5-trisphosphate
- PLCG1/PLCG2/101820005 [PLCG1] is linked to PRKCA/PRKCB via Diacylglycerol
- SRC -> PTK2 (phosphorylation)
- CRK/CRKL -> ABL1/ABL2
- SHC1 group -> GRB2
- GRB2 -> SOS1/SOS2
- SOS1/SOS2 -> HRAS/KRAS/NRAS
- HRAS/KRAS/NRAS -> BRAF/RAF1
- BRAF/RAF1 -> MAP2K1/MAP2K2 (phosphorylation)
- MAP2K1/MAP2K2 -> MAPK1 (phosphorylation)
- MAPK1 -> MYC (phosphorylation)
- GRB2 -> GAB1
- GAB1 -> PIK3CD group (PIK3CD, PIK3CA, PIK3CB, PIK3R2, PIK3R3, PIK3R1)
- PIK3CD group is linked to AKT1/AKT3 via Phosphatidylinositol-3,4,5-trisphosphate
- AKT1/AKT3 -> MTOR (phosphorylation)
- AKT1/AKT3 -| GSK3B; CDKN1B; CDKN1A (phosphorylation)
- MTOR -> RPS6KB1/RPS6KB2 (phosphorylation)
- EGFR -> PLCG1/PLCG2/101820005 [PLCG1]; CBL/CBLB; STAT5B; CRK/CRKL (phosphorylation)
- EGFR -> SRC; GRB2
- EGFR ..> NCK2
- NCK2 -> PAK1 group (PAK1, PAK2, PAK3, PAK5, PAK6, 101808892 [PAK3], 101810521 [PAK3], 101816729 [PAK3], 101819134 [PAK3])
- PAK1 group ..> MAP2K4/101812216 [MAP2K7]
- MAP2K4/101812216 [MAP2K7] -> MAPK10/MAPK8/MAPK9 (phosphorylation)
- MAPK10/MAPK8/MAPK9 -> JUN (phosphorylation)
- AREG -> EGFR
- BTC -> EGFR; ERBB4
- ERBB4 -> SHC1 group (phosphorylation)
- ERBB4 -> GRB2; PIK3CD group
- ERBB4 -> STAT5B (phosphorylation)
- HBEGF -> EGFR; ERBB4
- EREG -> EGFR; ERBB4
- ERBB2 -> SHC1 group (phosphorylation)
- ERBB2 -> GRB2
- NRG1 -> ERBB4
- NRG2 -> ERBB4
- ERBB2 -> SHC1 group (phosphorylation)
- ERBB2 -> GRB2
- NRG3 -> ERBB4
- NRG4 -> ERBB4
- the complex of ERBB4 + ERBB2 -> SHC1 group (phosphorylation)
- the complex of ERBB4 + ERBB2 -> GRB2; PIK3CD group

Genes
- EGF (101819290): epidermal growth factor [K04357]
- AREG (101809051): amphiregulin [K09782]
- EGFR (101818290): epidermal growth factor receptor [K04361; EC 2.7.10.1]
- ERBB2 (101818019): erb-b2 receptor tyrosine kinase 2 [K05083; EC 2.7.10.1]
- PLCG1 (101806517): phospholipase C gamma 1 [K01116; EC 3.1.4.11]
- 101820005: 1-phosphatidylinositol 4,5-bisphosphate phosphodiesterase gamma-1-like [K01116; EC 3.1.4.11]
- PLCG2 (101811465): phospholipase C gamma 2 [K05859; EC 3.1.4.11]
- CAMK2D (101806876): calcium/calmodulin dependent protein kinase II delta [K04515; EC 2.7.11.17]
- CAMK2A (101810626): calcium/calmodulin dependent protein kinase II alpha [K04515; EC 2.7.11.17]
- CAMK2G (101812759): calcium/calmodulin dependent protein kinase II gamma [K04515; EC 2.7.11.17]
- CAMK2B (101817363): calcium/calmodulin dependent protein kinase II beta [K04515; EC 2.7.11.17]
- PRKCA (101810891): protein kinase C alpha [K02677; EC 2.7.11.13]
- PRKCB (101820883): protein kinase C beta [K19662; EC 2.7.11.13]
- CBL (101810639): Cbl proto-oncogene [K04707; EC 2.3.2.27]
- CBLB (101810847): Cbl proto-oncogene B [K22517; EC 2.3.2.27]
- STAT5B (101808879): signal transducer and activator of transcription 5B [K11224]
- SRC (101809008): SRC proto-oncogene, non-receptor tyrosine kinase [K05704; EC 2.7.10.2]
- PTK2 (101814936): protein tyrosine kinase 2 [K05725; EC 2.7.10.2]
- CRK (101807715): CRK proto-oncogene, adaptor protein [K04438]
- CRKL (101808629): CRK like proto-oncogene, adaptor protein [K04438]
- ABL1 (101817037): ABL proto-oncogene 1, non-receptor tyrosine kinase [K06619; EC 2.7.10.2]
- ABL2 (101815859): ABL proto-oncogene 2, non-receptor tyrosine kinase [K08887; EC 2.7.10.2]
- NCK2 (101811171): NCK adaptor protein 2 [K19862]
- PAK1 (101820258): p21 (RAC1) activated kinase 1 [K04409; EC 2.7.11.1]
- PAK2 (101810304): p21 (RAC1) activated kinase 2 [K04410; EC 2.7.11.1]
- 101808892: serine/threonine-protein kinase PAK 3 [K05733; EC 2.7.11.1]
- 101810521: serine/threonine-protein kinase PAK 3-like [K05733; EC 2.7.11.1]
- PAK3 (101815267): p21 (RAC1) activated kinase 3 [K05733; EC 2.7.11.1]
- 101816729: serine/threonine-protein kinase PAK 3-like [K05733; EC 2.7.11.1]
- 101819134: serine/threonine-protein kinase PAK 3-like [K05733; EC 2.7.11.1]
- PAK5 (101810542): p21 (RAC1) activated kinase 5 [K05736; EC 2.7.11.1]
- PAK6 (101822249): p21 (RAC1) activated kinase 6 [K05735; EC 2.7.11.1]
- MAP2K4 (101822010): mitogen-activated protein kinase kinase 4 [K04430; EC 2.7.12.2]
- 101812216: dual specificity mitogen-activated protein kinase kinase 7-like [K04431; EC 2.7.12.2]
- MAPK10 (101809052): mitogen-activated protein kinase 10 [K04440; EC 2.7.11.24]
- MAPK8 (101817339): mitogen-activated protein kinase 8 [K04440; EC 2.7.11.24]
- MAPK9 (101819306): mitogen-activated protein kinase 9 [K04440; EC 2.7.11.24]
- JUN (101816255): Jun proto-oncogene, AP-1 transcription factor subunit [K04448]
- BTC (101811254): betacellulin [K09783]
- HBEGF (101808558): heparin binding EGF like growth factor [K08523]
- EREG (101808722): epiregulin [K09784]
- NRG1 (101814316): neuregulin 1 [K05455]
- NRG2 (101815225): neuregulin 2 [K05456]
- ERBB4 (101808540): erb-b2 receptor tyrosine kinase 4 [K05085; EC 2.7.10.1]
- SHC1 (101807411): SHC adaptor protein 1 [K06279]
- SHC2 (101815242): SHC adaptor protein 2 [K17447]
- SHC3 (101820104): SHC adaptor protein 3 [K17448]
- SHC4 (101809679): SHC adaptor protein 4 [K17449]
- GRB2 (101812321): growth factor receptor bound protein 2 [K04364]
- SOS1 (101809111): SOS Ras/Rac guanine nucleotide exchange factor 1 [K03099]
- SOS2 (101818186): SOS Ras/Rho guanine nucleotide exchange factor 2 [K03099]
- HRAS (101811520): HRas proto-oncogene, GTPase [K02833]
- KRAS (101809651): KRAS proto-oncogene, GTPase [K07827]
- NRAS (101813585): neuroblastoma RAS viral oncogene homolog [K07828]
- BRAF (101806469): B-Raf proto-oncogene, serine/threonine kinase [K04365; EC 2.7.11.1]
- RAF1 (101816261): Raf-1 proto-oncogene, serine/threonine kinase [K04366; EC 2.7.11.1]
- MAP2K1 (101816905): mitogen-activated protein kinase kinase 1 [K04368; EC 2.7.12.2]
- MAP2K2 (101820507): mitogen-activated protein kinase kinase 2 [K04369; EC 2.7.12.2]
- MAPK1 (101815088): mitogen-activated protein kinase 1 [K04371; EC 2.7.11.24]
- MYC (101819732): v-myc avian myelocytomatosis viral oncogene homolog [K04377]
- GAB1 (101813104): GRB2 associated binding protein 1 [K09593]
- NRG3 (101811334): neuregulin 3 [K05457]
- NRG4 (101814037): neuregulin 4 [K05458]
- PIK3CD (101811931): phosphatidylinositol-4,5-bisphosphate 3-kinase catalytic subunit delta [K00922; EC 2.7.1.153]
- PIK3CA (101814811): phosphatidylinositol-4,5-bisphosphate 3-kinase catalytic subunit alpha [K00922; EC 2.7.1.153]
- PIK3CB (101821801): phosphatidylinositol-4,5-bisphosphate 3-kinase catalytic subunit beta [K00922; EC 2.7.1.153]
- PIK3R2 (101811808): phosphoinositide-3-kinase regulatory subunit 2 [K02649]
- PIK3R3 (101812251): phosphoinositide-3-kinase regulatory subunit 3 [K02649]
- PIK3R1 (101820843): phosphoinositide-3-kinase regulatory subunit 1 [K02649]
- AKT1 (101814876): AKT serine/threonine kinase 1 [K04456; EC 2.7.11.1]
- AKT3 (101819472): AKT serine/threonine kinase 3 [K04456; EC 2.7.11.1]
- MTOR (101820693): mechanistic target of rapamycin [K07203; EC 2.7.11.1]
- RPS6KB1 (101810135): ribosomal protein S6 kinase B1 [K04688; EC 2.7.11.1]
- RPS6KB2 (101817600): ribosomal protein S6 kinase B2 [K04688; EC 2.7.11.1]
- GSK3B (101807423): glycogen synthase kinase 3 beta [K03083; EC 2.7.11.26]
- CDKN1B (101811953): cyclin dependent kinase inhibitor 1B [K06624]
- CDKN1A (101811025): cyclin dependent kinase inhibitor 1A [K06625]
